# Protein degradation > peptidase families > aspartic-type peptidase activities

Organism: Cyanidioschyzon merolae
Source: MapMan bin assignment (Mercator4 X4, Ensembl Plants 39)

Protein degradation > peptidase families > aspartic-type peptidase activities > pepsin-type protease (3):
- CYME_CMN193C (pepsin A precursor)
- CYME_CMN194C (cathepsin D precursor)
- CYME_CMT203C (similar to aspartyl protease)

Identifier: 19.5.3
Parent bin: Protein degradation > peptidase families
Child terms with annotated genes: Protein degradation > peptidase families > aspartic-type peptidase activities > pepsin-type protease (3)
